Organism: Dioscorea dumetorum
Source: MapMan bin assignment (PLAZA 5.0)

Genes assigned to this bin (2):
- DDU256G0219
- DDU526G0058

MapMan bin: Protein homeostasis > ubiquitin-proteasome system > N-degron pathways > Ac/N-degron pathway > Doa10 E3 ubiquitin ligase complex > E2 ubiquitin-conjugating component Ubc32
Identifier: 19.2.1.1.1.2
Parent bin: Protein homeostasis > ubiquitin-proteasome system > N-degron pathways > Ac/N-degron pathway > Doa10 E3 ubiquitin ligase complex
